Arginine biosynthesis

Organism: Vigna radiata
Source: Plant Reactome R-VRA-1119263; GO: obsolete L-arginine biosynthetic process via ornithine (GO:0042450)

Inferred computationally, by protein orthology, from the curated rice pathway; names of forms and residue numbers follow that pathway's proteins.

Part of: Amino acid biosynthesis

Steps, following the curated links (steps without a link are placed after those that make their inputs):

1. Conversion of N-acetylglutamyl phosphate to N-acetyl-L-glutamate-5-semialdehyde
Inputs: N-acetylglutamyl-phosphate + NADPH
Outputs: N-acetyl-L-glutamate 5-semialdehyde + NADP+ + Pi
Takes place in: plastid stroma
Catalyst: LOC106777054, N-acetyl-gamma-glutamyl-phosphate reductase (NADP+) activity (EC 1.2.1.38)
Where:
  N-acetylglutamyl-phosphate = N-acetyl-L-gamma-glutamyl phosphate
  N-acetyl-L-glutamate 5-semialdehyde = 2-acetamido-5-oxopentanoic acid
Leads to: step 2

2. Conversion of L-Glu to N-acetyl-L-ornithine
Inputs: L-Glu + N-acetyl-L-glutamate 5-semialdehyde
Outputs: N-acetyl-L-ornithine + 2OG
Takes place in: plastid stroma
Catalyst: Homologues of acetylornithine transaminase, aspartate-semialdehyde dehydrogenase (NADP+) activity (EC 1.2.1.11)
Where:
  L-Glu = L-glutamate(1-)
  N-acetyl-L-ornithine = N(2)-acetyl-L-ornithine
  2OG = 2-oxoglutarate(2-)
  Homologues of acetylornithine transaminase = any of LOC106762964, LOC106770696
Leads to: step 3, step 4

3. Synthesis of L-Ornithine catalyzed by acetyltransferase
Inputs: N-acetyl-L-ornithine + L-Glu
Outputs: L-Orn + NAcGlu
Takes place in: plastid stroma
Catalyst: LOC106771122, L-glutamate N-acetyltransferase activity, acting on acetyl-L-ornithine as donor (EC 2.3.1.35)
Where:
  L-Orn = L-ornithinium(1+)
  NAcGlu = N-acetyl-L-glutamic acid

4. Synthesis of L-Ornithine catalyzed by deacetylase
Inputs: N-acetyl-L-ornithine + H2O
Outputs: L-Orn + CH3COO-
Takes place in: plastid stroma
Catalyst: LOC106776959, acetylornithine deacetylase activity (EC 3.5.1.16)
Where:
  CH3COO- = acetic acid

5. L-Glu converts to NAcGlu
Inputs: L-Glu + Ac-CoA
Outputs: NAcGlu + CoA-SH
Takes place in: plastid stroma
Catalyst: Homologues of Aminoacid-N-acetyltransferase, L-glutamate N-acetyltransferase activity, acting on acetyl-CoA as donor (EC 2.3.1.1)
Where:
  Ac-CoA = acetyl-CoA(4-)
  CoA-SH = coenzyme A(4-)
  Homologues of Aminoacid-N-acetyltransferase = any of LOC106769203, LOC106778036

Members (7): LOC106762964, LOC106769203, LOC106770696, LOC106771122, LOC106776959, LOC106777054, LOC106778036